Glutathione metabolism in Paraclostridium tenue
Subsystem of 1737.6 (emmamglass/ProbioticsAndWomensHealth), a genome-scale metabolic model of Paraclostridium tenue. It holds 3 reactions and 5 genes.
The model file names no subsystems; reactions are grouped by the subsystem or pathway that their identifiers have in BiGG, VMH, KEGG or MetaCyc, so a group may be only a fragment of its pathway.
Gene identifiers with a prefix, such as cpr:CPR_2216, appear to be sequence matches in KEGG and can belong to other species.

- R-S-Cysteinylglycine + H2O <-> R-S-Alanine + Glycine in the cytosol. Cytosol Aminopeptidase (EC 3.4.11.1, 3.4.11.2, 3.4.11.23), encoded by cpr:CPR_2216 or psor:RSJ16_15815 or kst:KSMBR1_2160 or cdf:CD630_13000.
- Cys-Gly + H2O <-> L-Cysteine + Glycine in the cytosol. L-cysteinylglycine dipeptidase (EC 3.4.11.1, 3.4.11.2, 3.4.11.23), encoded by cpr:CPR_2216 or psor:RSJ16_15815 or kst:KSMBR1_2160 or cdf:CD630_13000.
- Cadaverine + S-Adenosylmethioninamine <-> Aminopropylcadaverine + H+ + 5-Methylthioadenosine in the cytosol. S-adenosylmethioninamine:cadaverine 3-aminopropyltransferase (EC 2.5.1.16), encoded by psor:RSJ16_04535.